# Protein translocation > nucleus > nuclear pore complex (NPC) > outer ring > scaffold nucleoporin (NUP75/85)

Organism: Glycine max
Source: MapMan bin assignment (MapMan store resource 533)

Genes assigned to this bin (1):
- LOC100785741 (nuclear pore complex protein NUP85)

Identifier: 23.5.1.1.5
Parent bin: Protein translocation > nucleus > nuclear pore complex (NPC) > outer ring
